RNA biosynthesis > RNA polymerase II-dependent transcription > transcription co-activation > TFIId complex > TATA-box-binding component
Pisum sativum, MapMan bin assignment (PLAZA 5.0)

Identifier: 15.3.4.2.1
Parent bin: RNA biosynthesis > RNA polymerase II-dependent transcription > transcription co-activation > TFIId complex

Genes assigned to this bin (8):
Psat0s1135g0040 Psat0s1135g0240 Psat0s3527g0040 Psat2g055000 Psat2g086560 Psat3g121040 Psat5g121280 Psat7g230160
